D-ribose degradation in Deinococcus geothermalis DSM 11300

Class: Carbohydrate metabolism. Proteins placed by automatic annotation (unreviewed entries).

Sub-pathway: D-ribose 5-phosphate from beta-D-ribopyranose
Step 2 of 2: ribokinase (EC 2.7.1.15). Genes: rbsK (Dgeo_1072, Q1IZG3)
  D-ribose + ATP = D-ribose 5-phosphate + ADP + H(+) [RHEA:13697]
